Pathway: Starch and sucrose metabolism - Spiroplasma floricola
KEGG pathway sfz00500
Organism: Spiroplasma floricola (Prokaryotes > Bacteria > Mycoplasmatota > Spiroplasma)
Derived from the reference map by orthology, which does not show that the pathway is active here.
Class: Metabolism > Carbohydrate metabolism

## Reactions
D-Glucose 1-phosphate <=> D-Glucose 6-phosphate (R08639, EC 5.4.2.2). Catalysed by phosphoglucomutase: manB (SFLOR_v1c03370).
D-Glucose => D-Glucose 6-phosphate. ATP + D-Glucose <=> ADP + D-Glucose 6-phosphate (R00299, EC 2.7.1.2). Catalysed by glucokinase: glk (SFLOR_v1c07520), glk (SFLOR_v1c04970), glk (SFLOR_v1c04460).
alpha,alpha-Trehalose => D-Glucose + beta-D-Glucose 1-phosphate. alpha,alpha-Trehalose + Orthophosphate <=> D-Glucose + beta-D-Glucose 1-phosphate (R02727, EC 2.4.1.64). Catalysed by alpha,alpha-trehalose phosphorylase: SFLOR_v1c08680.
beta-D-Glucose 1-phosphate <=> D-Glucose 6-phosphate (R11310, EC 5.4.2.6). Catalysed by beta-phosphoglucomutase: pgmB (SFLOR_v1c08670).
D-Glucose 6-phosphate <=> D-Fructose 6-phosphate (R00771, EC 5.3.1.9). Catalysed by glucose-6-phosphate isomerase: pgi (SFLOR_v1c08500).
alpha,alpha-Trehalose => alpha,alpha'-Trehalose 6-phosphate. alpha,alpha-Trehalose + Protein N(pi)-phospho-L-histidine <=> alpha,alpha'-Trehalose 6-phosphate + Protein histidine (R02780, EC 2.7.1.201). Catalysed by sugar PTS system EIIA component: crr (SFLOR_v1c01070); trehalose PTS system EIIBC or EIIBCA component: treB (SFLOR_v1c01480), treB (SFLOR_v1c06600), treB (SFLOR_v1c08650).
Cellobiose => 6-Phospho-beta-D-glucosyl-(1,4)-D-glucose. Protein N(pi)-phospho-L-histidine + Cellobiose <=> Protein histidine + 6-Phospho-beta-D-glucosyl-(1,4)-D-glucose (R11172, EC 2.7.1.205). Catalysed by cellobiose PTS system EIIA component: celC (SFLOR_v1c02470); cellobiose PTS system EIIB component: celA (SFLOR_v1c02500); cellobiose PTS system EIIC component: celB (SFLOR_v1c02490).
6-Phospho-beta-D-glucosyl-(1,4)-D-glucose => D-Glucose 6-phosphate + D-Glucose. 6-Phospho-beta-D-glucosyl-(1,4)-D-glucose + H2O <=> D-Glucose + D-Glucose 6-phosphate (R00839, EC 3.2.1.86). Catalysed by 6-phospho-beta-glucosidase: bglA (SFLOR_v1c06370), bglA (SFLOR_v1c06400), bglA (SFLOR_v1c06610), bglA (SFLOR_v1c06820), bglA (SFLOR_v1c02580), bglA (SFLOR_v1c04470).
Maltose => Maltose 6'-phosphate. Protein N(pi)-phospho-L-histidine + Maltose <=> Protein histidine + Maltose 6'-phosphate (R04111, EC 2.7.1.208). Catalysed by sugar PTS system EIIA component: crr; maltose/glucose PTS system EIICB component: malX (SFLOR_v1c05110).
Sucrose => D-Glucose + D-Fructose. Sucrose + H2O <=> D-Fructose + D-Glucose (R00801, EC 3.2.1.26). Catalysed by beta-fructofuranosidase: scrB (SFLOR_v1c05320), scrB (SFLOR_v1c01490).
D-Fructose => D-Fructose 6-phosphate. ATP + D-Fructose <=> ADP + D-Fructose 6-phosphate (R00760, EC 2.7.1.4). Catalysed by fructokinase: scrK (SFLOR_v1c05330).
Sucrose => Sucrose 6-phosphate. Sucrose + Protein N(pi)-phospho-L-histidine <=> Sucrose 6-phosphate + Protein histidine (R00811, EC 2.7.1.211). Catalysed by sucrose PTS system EIIBCA or EIIBC component: scrA (SFLOR_v1c05290), scrA (SFLOR_v1c05310), scrA (SFLOR_v1c06770).
Sucrose 6-phosphate => D-Fructose + D-Glucose 6-phosphate. Sucrose 6-phosphate + H2O <=> D-Fructose + D-Glucose 6-phosphate (R03921, EC 3.2.1.26). Catalysed by beta-fructofuranosidase: scrB.
Sucrose => Levan + D-Glucose. D-Glucose + Levan <=> Sucrose + Levan (R05140, EC 2.4.1.10). Catalysed by levansucrase: sacB (SFLOR_v1c07270).
